Lipopolysaccharide biosynthesis in Rugamonas apoptosis

Class: Bacterial outer membrane biogenesis. Proteins placed by automatic annotation (unreviewed entries).

Member: 3-deoxy-8-phosphooctulonate synthase (EC 2.5.1.55). Genes: kdsA (H3H39_04485, A0A7W2F6Z0)
  D-arabinose 5-phosphate + phosphoenolpyruvate + H2O = 3-deoxy-alpha-D-manno-2-octulosonate-8-phosphate + phosphate [RHEA:14053]
